One subsystem of phaeogem Aureococcus anophagefferens, a genome-scale metabolic model of Aureococcus anophagefferens: 6 reactions and 10 genes.

1. L-Histidine ammonia-lyase
   L-histidine => ammonium + urocanate  (cytosol)
   Genes: EGB11018

2. 4,5-Dihydro-4-oxo-5-imidazolepropanoate hydro-lyase
   urocanate + H2O => 4-imidazolone-5-propanoate  (cytosol)
   Genes: EGB10750

3. 4-imidazolone-5-propanoate amidohydrolase
   4-imidazolone-5-propanoate + H2O => N-formimino-L-glutamate  (cytosol)
   Genes: EGB11017

4. glutamate formimidoyltransferase
   N-formimino-L-glutamate + a tetrahydrofolate => 5-formimidoyltetrahydrofolate + L-glutamate  (cytosol)
   Genes: EGB07360

5. formimidoyltetrahydrofolate cyclodeaminase
   5-formimidoyltetrahydrofolate + 2 H+ <=> ammonium + a 5,10-methenyltetrahydrofolate  (cytosol)
   Genes: EGB07360

6. 5,10-Methenyltetrahydrofolate 5-hydrolase(decyclizing)
   a 5,10-methenyltetrahydrofolate + H2O <=> an N10-formyltetrahydrofolate + H+  (cytosol)
   Genes: (EGB02135 and EGB02523) or (EGB09470 and EGB06603) or (EGB06604) or (EGB06604 and EGB02135 and EGB02523) or (EGB06524)

Subsystem: L-histidine degradation III